Pathway: Oxidative phosphorylation - Lysobacter arenosi
KEGG pathway lare00190
Organism: Lysobacter arenosi (Prokaryotes > Bacteria > other Gammaproteobacteria > Lysobacter)
Derived from the reference map by orthology, which does not show that the pathway is active here.
Only part of this genome's gene assignments is listed here.
Class: Metabolism > Energy metabolism

Reactions:
* Succinate + Quinone => Fumarate + Hydroquinone. Quinone + Succinate <=> Hydroquinone + Fumarate (R02164, EC 1.3.5.1). Catalysed by succinate dehydrogenase flavoprotein subunit: HIV01_006155; succinate dehydrogenase iron-sulfur subunit: HIV01_006150; succinate dehydrogenase cytochrome b subunit: sdhC (HIV01_006165); succinate dehydrogenase membrane anchor subunit: sdhD (HIV01_006160).
* Ubiquinone + NADH + H+ => Ubiquinol + NAD+. Ubiquinone + NADH + H+ + 4 H+ <=> Ubiquinol + NAD+ + 4 H+ (R11945, EC 7.1.1.2). Catalysed by NADH-quinone oxidoreductase subunit A: HIV01_003165; NADH-quinone oxidoreductase subunit B: HIV01_003170; NADH-quinone oxidoreductase subunit C: HIV01_003175; NADH-quinone oxidoreductase subunit D: HIV01_003180; NADH-quinone oxidoreductase subunit E: nuoE (HIV01_003185); NADH-quinone oxidoreductase subunit F: nuoF (HIV01_003190), nuoF (HIV01_004730); NADH-quinone oxidoreductase subunit G: nuoG (HIV01_003195); NADH-quinone oxidoreductase subunit H: nuoH (HIV01_003200); NADH-quinone oxidoreductase subunit I: nuoI (HIV01_003205); NADH-quinone oxidoreductase subunit J: HIV01_003210; NADH-quinone oxidoreductase subunit K: nuoK (HIV01_003215); NADH-quinone oxidoreductase subunit L: nuoL (HIV01_003220); NADH-quinone oxidoreductase subunit M: HIV01_003225; NADH-quinone oxidoreductase subunit N: nuoN (HIV01_003230).

Other genes on the map:
* ccoN (HIV01_010870): cytochrome-c oxidase, cbb3-type subunit I [K00404; EC 7.1.1.9]
* ccoO (HIV01_010875): cytochrome c oxidase cbb3-type subunit II [K00405]
* ccoP (HIV01_010885): cytochrome c oxidase cbb3-type subunit III [K00406]
* petA (HIV01_000730): ubiquinol-cytochrome c reductase iron-sulfur subunit [K00411; EC 7.1.1.8]
* HIV01_012695: cytochrome ubiquinol oxidase subunit I [K00425; EC 7.1.1.7]
* cydB (HIV01_012690): cytochrome d ubiquinol oxidase subunit II [K00426; EC 7.1.1.7]
* ppk1 (HIV01_001690): polyphosphate kinase 1 [K00937; EC 2.7.4.1]
* HIV01_011370: inorganic diphosphatase [K01507; EC 3.6.1.1]
* ppa (HIV01_016920): inorganic diphosphatase [K01507; EC 3.6.1.1]
* atpB (HIV01_016075): F-type H+-transporting ATPase subunit a [K02108]
* atpE (HIV01_016080): F-type H+-transporting ATPase subunit c [K02110]
* HIV01_016095: F0F1 ATP synthase subunit alpha [K02111; EC 7.1.2.2, 7.2.2.1]
* atpD (HIV01_016105): F0F1 ATP synthase subunit beta [K02112; EC 7.1.2.2, 7.2.2.1]
* atpG (HIV01_016100): F-type H+-transporting ATPase subunit gamma [K02115]
* HIV01_015235: heme o synthase [K02257; EC 2.5.1.141]
* HIV01_015230: COX15\/CtaA family protein [K02259; EC 1.17.99.9]
* ctaD (HIV01_015200): cytochrome c oxidase subunit I [K02274; EC 7.1.1.9]
* coxB (HIV01_015195): cytochrome c oxidase subunit II [K02275; EC 7.1.1.9]
* HIV01_015210: cytochrome c oxidase subunit 3 [K02276; EC 7.1.1.9]
* HIV01_012620: NAD(P)\/FAD-dependent oxidoreductase [K03885; EC 1.6.5.9]
* ppk2 (HIV01_000250): polyphosphate kinase 2 [K22468; EC 2.7.4.34]
* ppk2 (HIV01_004195): polyphosphate kinase 2 [K22468; EC 2.7.4.34]
* ppk2 (HIV01_008955): polyphosphate kinase 2 [K22468; EC 2.7.4.34]

Modules complete in this genome:
* Cytochrome c oxidase, cbb3-type (M00156)
* NADH:quinone oxidoreductase, prokaryotes (M00144)
* Succinate dehydrogenase, prokaryotes (M00149)
* Cytochrome bc1 complex respiratory unit (M00151)
* Cytochrome c oxidase, prokaryotes (M00155)
* F-type ATPase, prokaryotes and chloroplasts (M00157)
